One subsystem of Rat-GEM, a genome-scale metabolic model of Rattus norvegicus, version 2.1.0: 36 reactions and 43 genes.

- isocitrate + NADP+ ⇌ AKG + CO2 + NADPH in the peroxisome. Isocitrate:NADP+ oxidoreductase (decarboxylating) (EC 1.1.1.42), encoded by Idh1. PMID 15173171, 10521434.
- ATP + H+ + nicotinate ribonucleotide → deamido-NAD + PPi in the mitochondria. Nicotinate-Nucleotide Adenylyltransferase, Mitochondrial (EC 2.7.7.18), encoded by Nmnat3. PMID 12574164.
- 2 ferricytochrome B5 + NADH ⇌ 2 ferrocytochrome B5 + H+ + NAD+ in the cytosol. NADH:ferricytochrome-b5 oxidoreductase (EC 1.6.2.2), encoded by Cyb5r4 or Cyb5r3 or Cyb5r1 or Cyb5r2 or Cyb5rl. PMID 2500149, 6841358, 7294831, 8143727.
- 3-hydroxyanthranilate + O2 → 2-amino-3-carboxymuconate semialdehyde + H+ in the cytosol. 3-Hydroxyanthranilate:oxygen 3,4-oxidoreductase (decyclizing) (EC 1.13.11.6), encoded by Haao. PMID 12007609.
- 2 H+ + PRPP + quinolinate → CO2 + nicotinate ribonucleotide + PPi in the cytosol. Nicotinate-nucleotide:pyrophosphate phosphoribosyltransferase (carboxylating) (EC 2.4.2.19), encoded by Qprt. PMID 17868694.
- H2O + nicotinate ribonucleotide → nicotinate D-ribonucleoside + Pi in the cytosol. nicotinate D-ribonucleotide phosphohydrolase (EC 3.1.3.5), encoded by Acp3 or Nt5c1a or Nt5c3a or Nt5c or Nt5e or Nt5c3b or Rbak or Nt5c1b. PMID 11690631, 17405878, 6284244, 7999131.
- ATP + nicotinate D-ribonucleoside → ADP + H+ + nicotinate ribonucleotide in the cytosol. ATP:beta-D-ribosylnicotinate 5-phosphotransferase (EC 2.7.1.173), encoded by Nmrk2 or Nmrk1.
- ATP + H+ + nicotinate ribonucleotide → deamido-NAD + PPi in the cytosol. ATP:nicotinamide-nucleotide adenylyltransferase (EC 2.7.7.1, 2.7.7.18), encoded by Nmnat2 or Nmnat3 or Nmnat1.
- deamido-NAD + H2O → AMP + 2 H+ + nicotinate ribonucleotide in the cytosol. Deamino-NAD+ nucleotidohydrolase (EC 3.6.1.22, 3.6.1.9), encoded by Nudt12 or Enpp3 or Enpp1. PMID 11579996, 11946484.
- ATP + deamido-NAD + glutamine + H2O → AMP + glutamate + H+ + NAD+ + PPi in the cytosol. Deamido-NAD+:L-glutamine amido-ligase (AMP-forming) (EC 6.3.5.1), encoded by Nadsyn1. PMID 11947665, 12547821, 2107886.
- ATP + deamido-NAD + NH3 → AMP + NAD+ + PPi in the cytosol. deamido-NAD+:ammonia ligase (AMP-forming) (EC 6.3.5.1), encoded by Nadsyn1.
- nicotinate D-ribonucleoside + Pi → H+ + nicotinate + ribose-1-phosphate in the cytosol. Nicotinate D-ribonucleoside:orthophosphate ribosyltransferase (EC 2.4.2.1), no gene assigned. PMID 2301, 37803.
- H+ + nicotinate + PRPP → nicotinate ribonucleotide + PPi in the cytosol. nicotinate phosphoribosyltransferase (nicotinate) (EC 6.3.4.21), encoded by Naprt. PMID 17604275.
- H+ + nicotinamide + ribose-1-phosphate ⇌ nicotinamide ribonucleoside + Pi in the cytosol. purine nucleoside phosphorylase (nicotinamide) (EC 2.4.2.1), encoded by Pnp.
- ATP + nicotinamide ribonucleoside → ADP + H+ + nicotinamide D-ribonucleotide in the cytosol. ribosylnicotinamide kinase (nicotinamide ribonucleoside) (EC 2.7.1.22), encoded by Nmrk2 or Nmrk1.
- ATP + H+ + nicotinamide D-ribonucleotide → NAD+ + PPi in the cytosol. Nicotinamide-Nucleotide Adenylyltransferase (EC 2.7.4.6), encoded by Nmnat2 or Nmnat3.
- H2O + nicotinamide D-ribonucleotide → H+ + NH3 + nicotinate ribonucleotide in the cytosol. nicotinamide-D-ribonucleotide amidohydrolase (EC 3.5.1.42), no gene assigned. PMID 7021549.
- H2O + nicotinamide D-ribonucleotide → nicotinamide ribonucleoside + Pi in the cytosol. 5'-nucleotidase (nicotinamide D-ribonucleotide) (EC 3.1.3.5), encoded by Acp3 or Nt5c1a or Nt5c3a or Nt5c or Nt5e or Nt5c3b or Nt5c1b.
- H2O + NAD+ → AMP + 2 H+ + nicotinamide D-ribonucleotide in the cytosol. nudix hydrolase (H2O) (EC 3.6.1.22), encoded by Nudt12.
- ATP + H+ + nicotinamide D-ribonucleotide → NAD+ + PPi in the mitochondria. nicotinamide-nucleotide adenylyltransferase (nicotinamide D-ribonucleotide) (EC 2.7.7.1), encoded by Nmnat2 or Nmnat3 or Nmnat1.
- ATP + NAD+ → ADP + H+ + NADP+ in the mitochondria. ATP:NAD+ 2'-phosphotransferase (EC 2.7.1.23), encoded by Nadk2. PMID 11594753.
- ATP + NAD+ → ADP + H+ + NADP+ in the cytosol. ATP:NAD+ 2'-phosphotransferase (EC 2.7.1.23), encoded by Nadk. PMID 11594753.
- H2O + NADP+ → NAD+ + Pi in the cytosol. NADP+ 2'-phosphohydrolase (EC 3.1.3.2), encoded by Acp3 or Acp5 or Acp4 or Pxylp1 or Acp7.
- ATP + H+ + nicotinate ribonucleotide → deamido-NAD + PPi in the nucleus. ATP:nicotinamide-nucleotide adenylyltransferase (EC 2.7.7.1), encoded by Nmnat1.
- ATP + deamido-NAD + NH3 → AMP + NAD+ + PPi in the nucleus. deamido-NAD+:ammonia ligase (AMP-forming) (EC 6.3.5.1), encoded by Nadsyn1.
- H2O + NAD+ → ADP-ribose + H+ + nicotinamide in the extracellular. NAD+ glycohydrolase (EC 3.2.2.5), encoded by Cd38 or Bst1.
- H2O + NAD+ → ADP-ribose + H+ + nicotinamide in the cytosol. NAD+ glycohydrolase (EC 3.2.2.5), encoded by Cd38 or Bst1.
- H+ + nicotinamide + PRPP → nicotinamide D-ribonucleotide + PPi in the cytosol. nicotinamide-D-ribonucleotide:diphosphate phospho-alpha-D-ribosyltransferase (EC 2.4.2.12), encoded by Nampt. PMID 12555668, 1443581, 14612543, 4344987, 6176238.
- nicotinamide + SAM → 1-methylnicotinamide + SAH in the cytosol. S-Adenosyl-L-methionine:nicotinamide N-methyltransferase (EC 2.1.1.1), encoded by Nnmt.
- 1-methylnicotinamide + H2O + O2 → H+ + H2O2 + N1-methyl-4-pyridone-5-carboxamide in the cytosol. Aldehyde:oxygen oxidoreductase (EC 1.2.3.1), encoded by Aox1.
- 1-methylnicotinamide + H2O + O2 → H+ + H2O2 + N1-methyl-2-pyridone-5-carboxamide in the cytosol. Aldehyde:oxygen oxidoreductase (EC 1.2.3.1), encoded by Aox1.
- [protein]-L-arginine + NAD+ → [protein]-omega-N-(ADP-D-ribosyl)-L-arginine + H+ + nicotinamide in the cytosol. NAD+:protein-L-arginine ADP-D-ribosyltransferase (EC 2.4.2.31), encoded by Sirt6 or Art4 or Art1 or Art3 or Art5.
- [protein]-L-arginine + H2O + NAD+ → [protein] + H+ + N(omega)-(ADP-D-ribosyl)-L-arginine + nicotinamide in the cytosol. NAD+:protein-L-arginine ADP-D-ribosyltransferase (EC 2.4.2.31), encoded by Sirt6 or Art4 or Art1 or Art3 or Art5.
- H2O + NADP+ → ADP-ribose-2-phosphate + H+ + nicotinamide in the cytosol. NADP+:nicotinate ADP-ribosyltransferase (EC 3.2.2.5), encoded by Cd38 or Bst1.
- H2O + NADP+ → ADP-ribose-2-phosphate + H+ + nicotinamide in the extracellular. NADP+:nicotinate ADP-ribosyltransferase (EC 3.2.2.5), encoded by Cd38.
- ATP + H+ + nicotinamide D-ribonucleotide → NAD+ + PPi in the nucleus. nicotinamide nucleotide adenylyltransferase (nicotinamide D-ribonucleotide) (EC 2.7.7.1), encoded by Nmnat1.

Subsystem: Nicotinate and nicotinamide metabolism